L-tryptophan degradation via kynurenine pathway in Solihabitans fulvus

Class: Amino-acid degradation. Proteins placed by automatic annotation (unreviewed entries).

Sub-pathway: L-kynurenine from L-tryptophan
Step 1 of 2: tryptophan 2,3-dioxygenase (EC 1.13.11.11). Genes: kynA (F0L68_30435, A0A5B2WVM5)
  L-tryptophan + O2 = N-formyl-L-kynurenine [RHEA:24536]
